One subsystem of 1841863.17 (emmamglass/ProbioticsAndWomensHealth), a genome-scale metabolic model of Gordonibacter massiliensis (ex Traore et al. 2017): 6 reactions and 12 genes.
The model file names no subsystems; reactions are grouped by the subsystem or pathway that their identifiers have in BiGG, VMH, KEGG or MetaCyc, so a group may be only a fragment of its pathway.
Gene identifiers with a prefix, such as pig:EGT29_21575, appear to be sequence matches in KEGG and can belong to other species.

reaction | equation | compartment | EC | gene rule | PMID
2-Aminomuconate Aminohydrolase | o-Aminomuconate + H2O → 4-Oxalocrotonate + NH3 | cytosol | 3.5.99.5 | pig:EGT29_21575 or sufl:FIL70_14010 | -
5-Hydroxyindoleacetaldehyde:NAD+ oxidoreductase | 5-Hydroxyindoleacetaldehyde + H2O + NAD ⇌ 5-Hydroxyindoleacetate + NADH + 2 H+ | cytosol | 1.2.1.3 | gpa:GPA_02080 or ele:Elen_2479 | -
Indole-3-acetaldehyde:NAD+ oxidoreductase | Indoleacetaldehyde + H2O + NAD ⇌ Indoleacetate + NADH + 2 H+ | cytosol | 1.2.1.3 | gpa:GPA_02080 or ele:Elen_2479 | -
Hydorogen-peroxide:hydrogen-peroxide oxidoreductase | 2 3-Hydroxyanthranilate + 4 O2 → 2 O2- + Cinnavalininate + 2 H2O2 + 2 H+ | cytosol | 1.11.1.21, 1.11.1.6 | sast:CD934_32570 or eyy:EGYY_22190 or rsa:RSal33209_0845 | -
Indole Acetamide Hydrolase | Indole-3-acetamide + H2O → NH3 + Indoleacetate | cytosol | 3.5.1.4 | lagg:B0E33_10030 or vei:Veis_0353 or gpa:GPA_11950 | -
2-Amino-3-carboxymuconate semialdehyde carboxy-lyase | 2-Amino-3-carboxymuconate semialdehyde + H+ → 2-Aminomuconate semialdehyde + CO2 | cytosol | 4.1.1.45 | pus:CKA81_00065 or gst:HW35_13025 | -

Subsystem: Tryptophan metabolism